Organism: Pelodiscus sinensis. Proteins placed by automatic annotation (unreviewed entries).

Sub-pathway: UDP-alpha-D-xylose from UDP-alpha-D-glucuronate
Step 1 of 1: UDP-glucuronate decarboxylase (EC 4.1.1.35). Genes: ENSPSIG00000013529.1 (K7G4V0)
  UDP-alpha-D-glucuronate + H(+) = UDP-alpha-D-xylose + CO2 [RHEA:23916]

Pathway: UDP-alpha-D-xylose biosynthesis (nucleotide-sugar biosynthesis) in Pelodiscus sinensis.
